GMP biosynthesis in Chitinophaga silvisoli

Class: Purine metabolism. Proteins placed by automatic annotation (unreviewed entries).

Sub-pathway: GMP from XMP (L-Gln route)
Step 1 of 1: GMP synthase (glutamine-hydrolyzing) (EC 6.3.5.2). Genes: guaA (DXN04_12930, A0A3E1P1W6)
  XMP + L-glutamine + ATP + H2O = GMP + L-glutamate + AMP + diphosphate + 2 H(+) [RHEA:11680]
